Organism: Lolium perenne
Source: MapMan bin assignment (PLAZA 5.0)

Genes assigned to this bin (1):
- V3.Lp_chr3_0G10864

MapMan bin: RNA processing > organelle machinery > RNA modification > C-to-U RNA editing > PPR-type RNA editing factor activities > RNA editing factor (POCO)
Identifier: 16.11.3.3.4.20
Parent bin: RNA processing > organelle machinery > RNA modification > C-to-U RNA editing > PPR-type RNA editing factor activities
